Gut microbiome atlas model msp_1402: Chloroalkane and chloroalkene degradation
Organism: unclassified Lachnospiraceae (metagenomic species pangenome msp_1402)
9 reactions.
The model file names no subsystems; reactions are grouped by the subsystem or pathway that their identifiers have in BiGG, VMH, KEGG or MetaCyc, so a group may be only a fragment of its pathway.

reaction | equation | compartment | EC | gene rule | PMID
rxn03596: 1,2-Dichloroethane halidohydrolase | H2O + Dutch liquid <=> H+ + Cl- + 2-Chloroethanol | cytosol | 3.8.1.5 | - | -
rxn03668: trans-1,3-Dichloropropene chlorohydrolase | H2O + trans-1,3-Dichloropropene <=> H+ + Cl- + trans-3-Chloro-2-propene-1-ol | cytosol | 3.8.1.5 | - | -
rxn03669: cis-1,3-Dichloropropene chlorohydrolase | H2O + cis-1,3-Dichloropropene <=> H+ + Cl- + cis-3-Chloro-2-propene-1-ol | cytosol | 3.8.1.5 | - | -
rxn14089: cis-3-Chloro-2-propene-1-ol:NAD+ oxidoreductase | NAD + cis-3-Chloro-2-propene-1-ol <=> NADH + H+ + cis-3-Chloroallyl aldehyde | cytosol | 1.1.1.1 | - | -
rxn06890 | H2O + cis-3-Chloroallyl aldehyde => 3 H+ + cis-3-Chloroacrylic acid | cytosol | 1.2.1.3 | - | -
rxn14054: trans-3-Chloro-2-propene-1-ol:NAD+ oxidoreductase | NAD + trans-3-Chloro-2-propene-1-ol <=> NADH + H+ + 3-Chloroallyl aldehyde | cytosol | 1.1.1.1 | - | -
rxn03552 | H2O + 3-Chloroallyl aldehyde => 3 H+ + trans-3-Chloroacrylic acid | cytosol | 1.2.1.3 | - | -
rxn03598: Chloroacetaldehyde:NAD+ oxidoreductase | H2O + NAD + 2-Chloroethanal => NADH + 2 H+ + Chloroacetic acid | cytosol | 1.2.1.3 | - | -
rxn06926 | H2O + ATP + H+ + Ethyne + Reducedferredoxin <=> ADP + Phosphate + Ethylene + Oxidizedferredoxin | cytosol | 1.18.6.1 | - | -